beta-Lactam resistance - Aquella oligotrophica
KEGG pathway nba01501
Organism: Aquella oligotrophica (Prokaryotes > Bacteria > Betaproteobacteria > Aquella)
Projected from a reference pathway through KEGG orthologs, so not all of it need apply to this organism.
Class: Human Diseases > Drug resistance: antimicrobial

The beta-lactam antibiotics are the most widely used group of antibiotics, which exert their effect by interfering with the structural crosslinking of peptidoglycans in bacterial cell walls. Over the past decades, a rapid increase in the number of beta-lactam-resistant clinical isolates is observed. Bacterial resistance to beta-lactam antibiotics can be achieved by any of the following strategies: producing inactivating enzymes called beta-lactamases, altering the beta-lactam targets of penicillin-binding proteins (PBPs), reducing transport of beta-lactams into the periplasmic space via changes in porins, and using the mechanisms for exclusion of beta-lactams by way of efflux pumps. Resistance may result from intrinsic properties of organisms, through gene mutations, and through plasmid- and transposon-specified genes.

Interactions and regulation (reference wiring, genes placed by orthology)
  CUN60_03820 [oxa] inhibits beta-Lactam antibiotics.
  beta-Lactam antibiotics inhibits CUN60_00355 [mrcA], mrdA, CUN60_02125 [ftsI] and the complex of CUN60_01875 [acrB] group (CUN60_01875 [acrB], CUN60_01885 [acrB], CUN60_01890 [acrB], CUN60_00925 [acrB]) + CUN60_01870 [acrA] + CUN60_10550 [tolC] group (CUN60_10550 [tolC], CUN60_01365 [tolC], CUN60_04030 [oprM], CUN60_01145 [oprM], CUN60_05665 [oprM], CUN60_10005 [oprM], CUN60_06095 [oprM], CUN60_06550 [oprM], CUN60_02615 [oprM], CUN60_07150 [oprM]).
  beta-Lactam antibiotics indirectly activates oppB group (oppB, oppD, CUN60_08775 [oppA], CUN60_06020 [oppA], CUN60_08785 [oppC], CUN60_08795 [oppF]).
  CUN60_09190 [penP] inhibits beta-Lactam antibiotics.

Genes
  CUN60_08775: hypothetical protein [K15580]
  CUN60_06020: hypothetical protein [K15580]
  oppB (CUN60_08780): oligopeptide transporter permease [K15581]
  CUN60_08785: peptide ABC transporter permease [K15582]
  oppD (CUN60_08790): ABC transporter ATP-binding protein [K15583]
  CUN60_08795: oligopeptide ABC transporter ATP-binding protein OppF [K10823]
  CUN60_09190: class A beta-lactamase [K17836; EC 3.5.2.6]
  CUN60_01870: hypothetical protein [K03585]
  CUN60_01875: hydrophobe/amphiphile efflux-1 family RND transporter [K18138]
  CUN60_01885: hydrophobe/amphiphile efflux-1 family RND transporter [K18138]
  CUN60_01890: hydrophobe/amphiphile efflux-1 family RND transporter [K18138]
  CUN60_00925: hypothetical protein [K18138]
  CUN60_04030: hypothetical protein [K18139]
  CUN60_01145: hypothetical protein [K18139]
  CUN60_05665: transporter [K18139]
  CUN60_10005: transporter [K18139]
  CUN60_06095: hypothetical protein [K18139]
  CUN60_06550: TolC family protein [K18139]
  CUN60_02615: hypothetical protein [K18139]
  CUN60_07150: transporter [K18139]
  CUN60_10550: hypothetical protein [K12340]
  CUN60_01365: hypothetical protein [K12340]
  CUN60_00355: penicillin-binding protein [K05366; EC 2.4.99.28, 3.4.16.4]
  mrdA (CUN60_04240): penicillin-binding protein 2 [K05515; EC 3.4.16.4]
  CUN60_02125: cell division protein [K03587; EC 3.4.16.4]
  CUN60_03820: penicillin binding protein transpeptidase domain-containing protein [K17838; EC 3.5.2.6]

Related pathways
  Peptidoglycan biosynthesis
